Organism: Oceanobacillus arenosus. Proteins placed by automatic annotation (unreviewed entries).

Other members. Genes: CWR48_12855 (A0A3D8PQS5), CWR48_00875 (A0A3D8Q250)

Pathway: butanoate metabolism (lipid metabolism) in Oceanobacillus arenosus.
